Vesicle trafficking > post-Golgi trafficking > clathrin coated vesicle (CCV) machinery
Dioscorea dumetorum, MapMan bin assignment (PLAZA 5.0)

Identifier: 22.3.1
Parent bin: Vesicle trafficking > post-Golgi trafficking
Child terms with annotated genes: Vesicle trafficking > post-Golgi trafficking > clathrin coated vesicle (CCV) machinery > clathrin triskelion structure (10); Vesicle trafficking > post-Golgi trafficking > clathrin coated vesicle (CCV) machinery > AP-1 trans-Golgi network cargo adaptor complex (9); Vesicle trafficking > post-Golgi trafficking > clathrin coated vesicle (CCV) machinery > AP-2 cargo adaptor complex (6); Vesicle trafficking > post-Golgi trafficking > clathrin coated vesicle (CCV) machinery > AP-3 cargo adaptor complex (8); Vesicle trafficking > post-Golgi trafficking > clathrin coated vesicle (CCV) machinery > AP-4 vacuole cargo adaptor complex (6); Vesicle trafficking > post-Golgi trafficking > clathrin coated vesicle (CCV) machinery > AP-5 cargo adaptor complex (5); Vesicle trafficking > post-Golgi trafficking > clathrin coated vesicle (CCV) machinery > TPLATE cargo co-adaptor complex (14); Vesicle trafficking > post-Golgi trafficking > clathrin coated vesicle (CCV) machinery > CCV accessory factor activities (7); Vesicle trafficking > post-Golgi trafficking > clathrin coated vesicle (CCV) machinery > CCV plasma membrane detachment (5)

Vesicle trafficking > post-Golgi trafficking > clathrin coated vesicle (CCV) machinery > clathrin triskelion structure (10):
- DDU173G0011
- DDU174G0008
- DDU550G0356
- DDU689G0227
- DDU316G0008
- DDU002G0289
- DDU287G0009
- DDU332G0001
- DDU743G0253
- DDU469G0295

Vesicle trafficking > post-Golgi trafficking > clathrin coated vesicle (CCV) machinery > AP-1 trans-Golgi network cargo adaptor complex (9):
- DDU002G0610
- DDU088G0001
- DDU240G0005
- DDU241G0020
- DDU272G0011
- DDU479G0271
- DDU556G1083
- DDU582G0007
- DDU775G0234

Vesicle trafficking > post-Golgi trafficking > clathrin coated vesicle (CCV) machinery > AP-2 cargo adaptor complex (6):
DDU002G0040, DDU002G0307, DDU002G0610, DDU088G0001, DDU578G0009, DDU637G0008

Vesicle trafficking > post-Golgi trafficking > clathrin coated vesicle (CCV) machinery > AP-3 cargo adaptor complex (8):
DDU029G0104, DDU032G0015, DDU151G0022, DDU153G0017, DDU256G0612, DDU550G0282, DDU801G0101, DDU920G0032

Vesicle trafficking > post-Golgi trafficking > clathrin coated vesicle (CCV) machinery > AP-4 vacuole cargo adaptor complex (6):
DDU049G0548, DDU226G0005, DDU272G0224, DDU314G0081, DDU556G0227, DDU789G0014

Vesicle trafficking > post-Golgi trafficking > clathrin coated vesicle (CCV) machinery > AP-5 cargo adaptor complex (5):
DDU002G0015, DDU317G0018, DDU335G0012, DDU509G0284, DDU272G0146

Vesicle trafficking > post-Golgi trafficking > clathrin coated vesicle (CCV) machinery > TPLATE cargo co-adaptor complex (14):
DDU042G0007 DDU059G0081 DDU168G0016 DDU212G0019 DDU256G0041 DDU292G0019 DDU314G0037 DDU469G0390 DDU495G0015 DDU517G0006 DDU543G0012 DDU556G0488 DDU681G0226 DDU689G0228

Vesicle trafficking > post-Golgi trafficking > clathrin coated vesicle (CCV) machinery > CCV accessory factor activities (7):
- DDU139G0033
- DDU469G0267
- DDU479G0126
- DDU521G0488
- DDU535G0009
- DDU550G0350
- DDU879G0433

Vesicle trafficking > post-Golgi trafficking > clathrin coated vesicle (CCV) machinery > CCV plasma membrane detachment (5):
DDU825G0009 DDU500G0317 DDU506G0341 DDU327G0016 DDU825G0002
